Organism: Nocardioides kongjuensis. Proteins placed by automatic annotation (unreviewed entries).

Sub-pathway: L-seryl-tRNA(Sec) from L-serine and tRNA(Sec)
Step 1 of 1: serine--tRNA ligase (EC 6.1.1.11). Genes: serS (BJ958_003655, A0A852RN40)
  tRNA(Ser) + L-serine + ATP = L-seryl-tRNA(Ser) + AMP + diphosphate + H(+) [RHEA:12292]
  tRNA(Sec) + L-serine + ATP = L-seryl-tRNA(Sec) + AMP + diphosphate + H(+) [RHEA:42580]

Pathway: selenocysteinyl-tRNA(Sec) biosynthesis (aminoacyl-trna biosynthesis) in Nocardioides kongjuensis.
